MapMan bin: Protein modification > phosphorylation > TKL protein kinase superfamily > RLCK-VIII receptor-like protein kinase families
Species: Quercus lobata
Database: MapMan bin assignment (PLAZA 5.0)
Identifier: 18.4.1.38
Parent bin: Protein modification > phosphorylation > TKL protein kinase superfamily
Child terms with annotated genes: Protein modification > phosphorylation > TKL protein kinase superfamily > RLCK-VIII receptor-like protein kinase families > receptor-like protein kinase (RLCK-VIII) (4); Protein modification > phosphorylation > TKL protein kinase superfamily > RLCK-VIII receptor-like protein kinase families > receptor-like protein kinase (RLCK-VIII-sis) (1)

Protein modification > phosphorylation > TKL protein kinase superfamily > RLCK-VIII receptor-like protein kinase families > receptor-like protein kinase (RLCK-VIII) (4):
LOC115950989 LOC115953636 LOC115963757 LOC115971553

Protein modification > phosphorylation > TKL protein kinase superfamily > RLCK-VIII receptor-like protein kinase families > receptor-like protein kinase (RLCK-VIII-sis) (1):
NCRK
